Organism: Brassica rapa
Source: PlantRegMap (part 2 of 2)

Genes with the motif in their promoter, continued:
LOC103852821, LOC103852826, LOC103852837, LOC103852843, LOC103852849, LOC103852882, LOC103852884, LOC103852929, LOC103852954, LOC103852966, LOC103852969, LOC103852981, LOC103852983, LOC103852984, LOC103853000, LOC103853003, LOC103853013, LOC103853035, LOC103853036, LOC103853046, LOC103853057, LOC103853074, LOC103853100, LOC103853113, LOC103853126,
LOC103853151, LOC103853163, LOC103853207, LOC103853218, LOC103853229, LOC103853251, LOC103853254, LOC103853265, LOC103853281, LOC103853284, LOC103853313, LOC103853346, LOC103853374, LOC103853377, LOC103853381, LOC103853396, LOC103853416, LOC103853421, LOC103853443, LOC103853448, LOC103853464, LOC103853486, LOC103853494, LOC103853504, LOC103853556,
LOC103853576, LOC103853578, LOC103853579, LOC103853603, LOC103853604, LOC103853607, LOC103853615, LOC103853639, LOC103853645, LOC103853654, LOC103853678, LOC103853688, LOC103853732, LOC103853748, LOC103853776, LOC103853788, LOC103853797, LOC103853822, LOC103853840, LOC103853843, LOC103853845, LOC103853855, LOC103853871, LOC103853872, LOC103853883,
LOC103853884, LOC103853916, LOC103853922, LOC103853927, LOC103853931, LOC103853935, LOC103853941, LOC103853992, LOC103854044, LOC103854060, LOC103854093, LOC103854118, LOC103854144, LOC103854159, LOC103854161, LOC103854249, LOC103854264, LOC103854265, LOC103854280, LOC103854287, LOC103854296, LOC103854306, LOC103854358, LOC103854368, LOC103854393,
LOC103854451, LOC103854457, LOC103854476, LOC103854486, LOC103854492, LOC103854526, LOC103854530, LOC103854538, LOC103854541, LOC103854586, LOC103854599, LOC103854601, LOC103854620, LOC103854675, LOC103854677, LOC103854703, LOC103854723, LOC103854762, LOC103854763, LOC103854767, LOC103854802, LOC103854813, LOC103854814, LOC103854821, LOC103854837,
LOC103854900, LOC103854912, LOC103854940, LOC103854941, LOC103854953, LOC103854966, LOC103855000, LOC103855035, LOC103855042, LOC103855076, LOC103855086, LOC103855113, LOC103855126, LOC103855134, LOC103855145, LOC103855158, LOC103855179, LOC103855180, LOC103855186, LOC103855191, LOC103855200, LOC103855201, LOC103855213, LOC103855224, LOC103855234,
LOC103855239, LOC103855254, LOC103855262, LOC103855311, LOC103855314, LOC103855355, LOC103855362, LOC103855364, LOC103855374, LOC103855381, LOC103855388, LOC103855390, LOC103855393, LOC103855405, LOC103855409, LOC103855410, LOC103855411, LOC103855414, LOC103855416, LOC103855431, LOC103855462, LOC103855499, LOC103855504, LOC103855514, LOC103855517,
LOC103855539, LOC103855542, LOC103855566, LOC103855567, LOC103855586, LOC103855594, LOC103855619, LOC103855637, LOC103855661, LOC103855675, LOC103855686, LOC103855704, LOC103855717, LOC103855746, LOC103855747, LOC103855749, LOC103855781, LOC103855798, LOC103855815, LOC103855817, LOC103855828, LOC103855857, LOC103855867, LOC103855915, LOC103855919,
LOC103855983, LOC103855994, LOC103855995, LOC103855996, LOC103856014, LOC103856026, LOC103856033, LOC103856037, LOC103856051, LOC103856071, LOC103856075, LOC103856169, LOC103856239, LOC103856262, LOC103856268, LOC103856269, LOC103856270, LOC103856272, LOC103856292, LOC103856293, LOC103856310, LOC103856318, LOC103856320, LOC103856350, LOC103856358,
LOC103856361, LOC103856362, LOC103856373, LOC103856377, LOC103856388, LOC103856429, LOC103856486, LOC103856490, LOC103856497, LOC103856516, LOC103856521, LOC103856531, LOC103856536, LOC103856544, LOC103856551, LOC103856557, LOC103856574, LOC103856612, LOC103856615, LOC103856620, LOC103856623, LOC103856632, LOC103856646, LOC103856705, LOC103856735,
LOC103856743, LOC103856744, LOC103856774, LOC103856794, LOC103856810, LOC103856823, LOC103856846, LOC103856861, LOC103856898, LOC103856919, LOC103856951, LOC103856970, LOC103857004, LOC103857005, LOC103857021, LOC103857026, LOC103857039, LOC103857040, LOC103857041, LOC103857042, LOC103857045, LOC103857103, LOC103857109, LOC103857158, LOC103857178,
LOC103857213, LOC103857221, LOC103857222, LOC103857223, LOC103857244, LOC103857245, LOC103857271, LOC103857282, LOC103857288, LOC103857309, LOC103857314, LOC103857321, LOC103857374, LOC103857392, LOC103857418, LOC103857474, LOC103857475, LOC103857574, LOC103857620, LOC103857629, LOC103857636, LOC103857650, LOC103857660, LOC103857682, LOC103857697,
LOC103857714, LOC103857778, LOC103857787, LOC103857788, LOC103857834, LOC103857847, LOC103857868, LOC103857875, LOC103857882, LOC103857889, LOC103857907, LOC103857933, LOC103857957, LOC103857959, LOC103858004, LOC103858024, LOC103858049, LOC103858055, LOC103858065, LOC103858085, LOC103858121, LOC103858128, LOC103858155, LOC103858164, LOC103858191,
LOC103858210, LOC103858251, LOC103858253, LOC103858256, LOC103858270, LOC103858273, LOC103858281, LOC103858330, LOC103858336, LOC103858343, LOC103858353, LOC103858359, LOC103858391, LOC103858420, LOC103858440, LOC103858465, LOC103858482, LOC103858484, LOC103858488, LOC103858502, LOC103858505, LOC103858517, LOC103858528, LOC103858562, LOC103858576,
LOC103858597, LOC103858658, LOC103858700, LOC103858704, LOC103858706, LOC103858711, LOC103858712, LOC103858730, LOC103858732, LOC103858747, LOC103858758, LOC103858763, LOC103858765, LOC103858787, LOC103858802, LOC103858830, LOC103858843, LOC103858855, LOC103858867, LOC103858911, LOC103858921, LOC103858932, LOC103858935, LOC103858937, LOC103858946,
LOC103858949, LOC103858954, LOC103858969, LOC103858970, LOC103858980, LOC103858986, LOC103859011, LOC103859042, LOC103859068, LOC103859078, LOC103859087, LOC103859106, LOC103859107, LOC103859126, LOC103859137, LOC103859140, LOC103859172, LOC103859203, LOC103859212, LOC103859217, LOC103859220, LOC103859223, LOC103859229, LOC103859231, LOC103859247,
LOC103859254, LOC103859256, LOC103859298, LOC103859324, LOC103859335, LOC103859348, LOC103859352, LOC103859354, LOC103859363, LOC103859368, LOC103859386, LOC103859401, LOC103859402, LOC103859413, LOC103859448, LOC103859466, LOC103859523, LOC103859528, LOC103859534, LOC103859590, LOC103859617, LOC103859632, LOC103859640, LOC103859651, LOC103859659,
LOC103859665, LOC103859681, LOC103859720, LOC103859726, LOC103859738, LOC103859753, LOC103859765, LOC103859777, LOC103859786, LOC103859790, LOC103859815, LOC103859842, LOC103859848, LOC103859882, LOC103859883, LOC103859901, LOC103859905, LOC103859949, LOC103859969, LOC103859980, LOC103859983, LOC103860031, LOC103860045, LOC103860058, LOC103860062,
LOC103860073, LOC103860075, LOC103860081, LOC103860096, LOC103860119, LOC103860126, LOC103860137, LOC103860140, LOC103860149, LOC103860150, LOC103860157, LOC103860158, LOC103860165, LOC103860167, LOC103860177, LOC103860178, LOC103860187, LOC103860244, LOC103860275, LOC103860304, LOC103860308, LOC103860325, LOC103860357, LOC103860359, LOC103860382,
LOC103860397, LOC103860414, LOC103860438, LOC103860441, LOC103860451, LOC103860458, LOC103860475, LOC103860496, LOC103860513, LOC103860524, LOC103860536, LOC103860567, LOC103860582, LOC103860615, LOC103860653, LOC103860672, LOC103860692, LOC103860743, LOC103860786, LOC103860801, LOC103860806, LOC103860826, LOC103860829, LOC103860845, LOC103860853,
LOC103860861, LOC103860869, LOC103860891, LOC103860894, LOC103860899, LOC103860925, LOC103860926, LOC103860948, LOC103860951, LOC103860980, LOC103861010, LOC103861039, LOC103861041, LOC103861049, LOC103861059, LOC103861063, LOC103861093, LOC103861137, LOC103861142, LOC103861173, LOC103861178, LOC103861200, LOC103861226, LOC103861233, LOC103861241,
LOC103861244, LOC103861247, LOC103861248, LOC103861261, LOC103861286, LOC103861309, LOC103861318, LOC103861320, LOC103861325, LOC103861473, LOC103861574, LOC103861575, LOC103861607, LOC103861610, LOC103861618, LOC103861619, LOC103861625, LOC103861665, LOC103861681, LOC103861695, LOC103861698, LOC103861722, LOC103861744, LOC103861746, LOC103861752,
LOC103861766, LOC103861772, LOC103861779, LOC103861790, LOC103861792, LOC103861794, LOC103861799, LOC103861802, LOC103861804, LOC103861815, LOC103861859, LOC103861876, LOC103861881, LOC103861891, LOC103861894, LOC103861904, LOC103861915, LOC103861923, LOC103861929, LOC103861959, LOC103862038, LOC103862079, LOC103862099, LOC103862102, LOC103862105,
LOC103862113, LOC103862126, LOC103862144, LOC103862147, LOC103862154, LOC103862169, LOC103862170, LOC103862173, LOC103862178, LOC103862217, LOC103862241, LOC103862248, LOC103862257, LOC103862271, LOC103862273, LOC103862281, LOC103862298, LOC103862299, LOC103862318, LOC103862321, LOC103862323, LOC103862338, LOC103862345, LOC103862366, LOC103862389,
LOC103862405, LOC103862423, LOC103862429, LOC103862436, LOC103862458, LOC103862470, LOC103862474, LOC103862482, LOC103862488, LOC103862503, LOC103862507, LOC103862528, LOC103862561, LOC103862583, LOC103862588, LOC103862618, LOC103862626, LOC103862637, LOC103862657, LOC103862658, LOC103862672, LOC103862686, LOC103862701, LOC103862714, LOC103862717,
LOC103862719, LOC103862727, LOC103862728, LOC103862732, LOC103862742, LOC103862768, LOC103862769, LOC103862802, LOC103862831, LOC103862832, LOC103862853, LOC103862854, LOC103862862, LOC103862867, LOC103862892, LOC103862909, LOC103862952, LOC103862962, LOC103862964, LOC103862991, LOC103863020, LOC103863032, LOC103863043, LOC103863060, LOC103863062,
LOC103863063, LOC103863109, LOC103863112, LOC103863114, LOC103863115, LOC103863130, LOC103863135, LOC103863162, LOC103863239, LOC103863241, LOC103863261, LOC103863320, LOC103863352, LOC103863405, LOC103863446, LOC103863469, LOC103863472, LOC103863475, LOC103863487, LOC103863498, LOC103863506, LOC103863540, LOC103863570, LOC103863590, LOC103863654,
LOC103863666, LOC103863683, LOC103863694, LOC103863747, LOC103863780, LOC103863799, LOC103863852, LOC103863883, LOC103863892, LOC103863893, LOC103863898, LOC103863928, LOC103863958, LOC103863968, LOC103863972, LOC103864013, LOC103864019, LOC103864020, LOC103864039, LOC103864043, LOC103864051, LOC103864055, LOC103864057, LOC103864073, LOC103864075,
LOC103864077, LOC103864092, LOC103864093, LOC103864133, LOC103864139, LOC103864150, LOC103864156, LOC103864162, LOC103864167, LOC103864177, LOC103864179, LOC103864187, LOC103864251, LOC103864258, LOC103864269, LOC103864288, LOC103864301, LOC103864311, LOC103864317, LOC103864343, LOC103864366, LOC103864397, LOC103864401, LOC103864411, LOC103864426,
LOC103864432, LOC103864444, LOC103864453, LOC103864495, LOC103864501, LOC103864515, LOC103864519, LOC103864537, LOC103864595, LOC103864611, LOC103864625, LOC103864626, LOC103864639, LOC103864647, LOC103864665, LOC103864698, LOC103864730, LOC103864736, LOC103864744, LOC103864771, LOC103864777, LOC103864785, LOC103864786, LOC103864799, LOC103864807,
LOC103864830, LOC103864878, LOC103865005, LOC103865008, LOC103865012, LOC103865013, LOC103865031, LOC103865036, LOC103865059, LOC103865088, LOC103865091, LOC103865121, LOC103865151, LOC103865185, LOC103865194, LOC103865204, LOC103865241, LOC103865247, LOC103865258, LOC103865266, LOC103865300, LOC103865301, LOC103865327, LOC103865348, LOC103865355,
LOC103865357, LOC103865364, LOC103865383, LOC103865389, LOC103865390, LOC103865403, LOC103865405, LOC103865412, LOC103865428, LOC103865431, LOC103865440, LOC103865452, LOC103865480, LOC103865542, LOC103865543, LOC103865606, LOC103865610, LOC103865619, LOC103865625, LOC103865643, LOC103865680, LOC103865681, LOC103865688, LOC103865689, LOC103865716,
LOC103865725, LOC103865730, LOC103865735, LOC103865740, LOC103865758, LOC103865765, LOC103865786, LOC103865806, LOC103865825, LOC103865867, LOC103865870, LOC103865919, LOC103865946, LOC103865955, LOC103865962, LOC103865968, LOC103865983, LOC103865993, LOC103866009, LOC103866013, LOC103866023, LOC103866025, LOC103866035, LOC103866036, LOC103866068,
LOC103866087, LOC103866104, LOC103866106, LOC103866125, LOC103866162, LOC103866176, LOC103866188, LOC103866200, LOC103866244, LOC103866284, LOC103866310, LOC103866317, LOC103866321, LOC103866352, LOC103866354, LOC103866357, LOC103866393, LOC103866401, LOC103866420, LOC103866422, LOC103866423, LOC103866471, LOC103866475, LOC103866478, LOC103866503,
LOC103866505, LOC103866523, LOC103866550, LOC103866559, LOC103866585, LOC103866603, LOC103866620, LOC103866683, LOC103866684, LOC103866689, LOC103866703, LOC103866709, LOC103866711, LOC103866718, LOC103866724, LOC103866738, LOC103866740, LOC103866753, LOC103866759, LOC103866761, LOC103866777, LOC103866780, LOC103866792, LOC103866800, LOC103866808,
LOC103866815, LOC103866819, LOC103866849, LOC103866863, LOC103866868, LOC103866878, LOC103866879, LOC103866880, LOC103866883, LOC103866902, LOC103866968, LOC103866975, LOC103866979, LOC103867018, LOC103867023, LOC103867032, LOC103867035, LOC103867058, LOC103867064, LOC103867070, LOC103867073, LOC103867097, LOC103867100, LOC103867115, LOC103867127,
LOC103867128, LOC103867129, LOC103867142, LOC103867144, LOC103867146, LOC103867192, LOC103867255, LOC103867268, LOC103867283, LOC103867298, LOC103867358, LOC103867364, LOC103867402, LOC103867418, LOC103867428, LOC103867450, LOC103867473, LOC103867474, LOC103867478, LOC103867498, LOC103867506, LOC103867524, LOC103867563, LOC103867626, LOC103867631,
LOC103867635, LOC103867648, LOC103867658, LOC103867677, LOC103867680, LOC103867719, LOC103867724, LOC103867726, LOC103867751, LOC103867756, LOC103867808, LOC103867836, LOC103867841, LOC103867856, LOC103867860, LOC103867861, LOC103867873, LOC103867909, LOC103867921, LOC103867925, LOC103867941, LOC103867952, LOC103867959, LOC103867968, LOC103867993,
LOC103868090, LOC103868119, LOC103868166, LOC103868173, LOC103868185, LOC103868259, LOC103868270, LOC103868329, LOC103868331, LOC103868335, LOC103868345, LOC103868354, LOC103868355, LOC103868363, LOC103868365, LOC103868381, LOC103868411, LOC103868435, LOC103868438, LOC103868454, LOC103868460, LOC103868465, LOC103868471, LOC103868497, LOC103868525,
LOC103868541, LOC103868551, LOC103868597, LOC103868606, LOC103868607, LOC103868612, LOC103868615, LOC103868623, LOC103868661, LOC103868736, LOC103868765, LOC103868766, LOC103868774, LOC103868783, LOC103868803, LOC103868805, LOC103868820, LOC103868865, LOC103868877, LOC103868899, LOC103868926, LOC103868942, LOC103868961, LOC103868963, LOC103868970,
LOC103869067, LOC103869068, LOC103869080, LOC103869093, LOC103869104, LOC103869119, LOC103869120, LOC103869125, LOC103869138, LOC103869140, LOC103869184, LOC103869191, LOC103869193, LOC103869234, LOC103869250, LOC103869268, LOC103869298, LOC103869317, LOC103869335, LOC103869372, LOC103869376, LOC103869386, LOC103869392, LOC103869393, LOC103869427,
LOC103869435, LOC103869490, LOC103869494, LOC103869535, LOC103869574, LOC103869579, LOC103869580, LOC103869586, LOC103869591, LOC103869631, LOC103869633, LOC103869635, LOC103869655, LOC103869692, LOC103869752, LOC103869758, LOC103869766, LOC103869775, LOC103869780, LOC103869823, LOC103869838, LOC103869894, LOC103869921, LOC103869934, LOC103869935,
LOC103869976, LOC103869979, LOC103869990, LOC103870017, LOC103870043, LOC103870061, LOC103870089, LOC103870094, LOC103870102, LOC103870107, LOC103870135, LOC103870137, LOC103870138, LOC103870159, LOC103870208, LOC103870262, LOC103870265, LOC103870312, LOC103870332, LOC103870335, LOC103870339, LOC103870340, LOC103870358, LOC103870388, LOC103870389,
LOC103870404, LOC103870405, LOC103870412, LOC103870425, LOC103870427, LOC103870442, LOC103870443, LOC103870491, LOC103870493, LOC103870499, LOC103870518, LOC103870520, LOC103870527, LOC103870530, LOC103870551, LOC103870552, LOC103870589, LOC103870597, LOC103870603, LOC103870627, LOC103870630, LOC103870643, LOC103870654, LOC103870697, LOC103870712,
LOC103870734, LOC103870741, LOC103870746, LOC103870771, LOC103870787, LOC103870822, LOC103870827, LOC103870832, LOC103870833, LOC103870856, LOC103870857, LOC103870869, LOC103870986, LOC103871023, LOC103871024, LOC103871053, LOC103871055, LOC103871078, LOC103871082, LOC103871086, LOC103871095, LOC103871113, LOC103871129, LOC103871131, LOC103871153,
LOC103871168, LOC103871181, LOC103871189, LOC103871211, LOC103871212, LOC103871214, LOC103871219, LOC103871288, LOC103871298, LOC103871306, LOC103871335, LOC103871345, LOC103871350, LOC103871378, LOC103871396, LOC103871469, LOC103871476, LOC103871482, LOC103871511, LOC103871513, LOC103871529, LOC103871530, LOC103871552, LOC103871554, LOC103871576,
LOC103871590, LOC103871623, LOC103871639, LOC103871640, LOC103871657, LOC103871659, LOC103871683, LOC103871690, LOC103871711, LOC103871736, LOC103871763, LOC103871765, LOC103871767, LOC103871790, LOC103871792, LOC103871829, LOC103871847, LOC103871862, LOC103871868, LOC103871870, LOC103871889, LOC103871904, LOC103871938, LOC103871941, LOC103871950,
LOC103871958, LOC103871963, LOC103871971, LOC103871986, LOC103871996, LOC103872031, LOC103872059, LOC103872060, LOC103872061, LOC103872105, LOC103872106, LOC103872121, LOC103872131, LOC103872165, LOC103872171, LOC103872176, LOC103872177, LOC103872190, LOC103872202, LOC103872211, LOC103872219, LOC103872242, LOC103872264, LOC103872281, LOC103872308,
LOC103872313, LOC103872334, LOC103872339, LOC103872360, LOC103872379, LOC103872381, LOC103872434, LOC103872454, LOC103872482, LOC103872494, LOC103872499, LOC103872521, LOC103872574, LOC103872606, LOC103872608, LOC103872621, LOC103872641, LOC103872644, LOC103872646, LOC103872648, LOC103872679, LOC103872694, LOC103872740, LOC103872746, LOC103872788,
LOC103872837, LOC103872839, LOC103872851, LOC103872865, LOC103872875, LOC103872876, LOC103872930, LOC103872944, LOC103872947, LOC103872954, LOC103872964, LOC103872968, LOC103872977, LOC103872987, LOC103872998, LOC103873001, LOC103873083, LOC103873106, LOC103873122, LOC103873124, LOC103873127, LOC103873191, LOC103873194, LOC103873203, LOC103873207,
LOC103873243, LOC103873252, LOC103873254, LOC103873261, LOC103873328, LOC103873335, LOC103873375, LOC103873377, LOC103873390, LOC103873428, LOC103873475, LOC103873511, LOC103873534, LOC103873536, LOC103873537, LOC103873548, LOC103873551, LOC103873580, LOC103873609, LOC103873653, LOC103873665, LOC103873671, LOC103873674, LOC103873694, LOC103873751,
LOC103873764, LOC103873778, LOC103873790, LOC103873804, LOC103873821, LOC103873846, LOC103873849, LOC103873892, LOC103873893, LOC103873909, LOC103873981, LOC103873990, LOC103873991, LOC103874012, LOC103874013, LOC103874014, LOC103874077, LOC103874083, LOC103874133, LOC103874135, LOC103874139, LOC103874141, LOC103874142, LOC103874147, LOC103874153,
LOC103874164, LOC103874169, LOC103874185, LOC103874206, LOC103874208, LOC103874264, LOC103874316, LOC103874317, LOC103874324, LOC103874349, LOC103874354, LOC103874356, LOC103874426, LOC103874445, LOC103874475, LOC103874482, LOC103874512, LOC103874549, LOC103874556, LOC103874579, LOC103874590, LOC103874600, LOC103874603, LOC103874607, LOC103874608,
LOC103874628, LOC103874640, LOC103874647, LOC103874670, LOC103874672, LOC103874688, LOC103874720, LOC103874721, LOC103874729, LOC103874730, LOC103874762, LOC103874764, LOC103874769, LOC103874794, LOC103874803, LOC103874819, LOC103874826, LOC103874840, LOC103874862, LOC103874879, LOC103874891, LOC103874907, LOC103874909, LOC103874976, LOC103874994,
LOC103875015, LOC103875016, LOC103875032, LOC103875094, LOC103875097, LOC103875143, LOC103875207, LOC103875238, LOC103875244, LOC103875282, LOC103875290, LOC103875291, LOC103875324, LOC103875327, LOC103875329, LOC103875388, LOC103875401, LOC103875432, MIR171A, MIR2111B, TRNAA-AGC, TRNAA-CGC, TRNAA-UGC, TRNAC-GCA, TRNAD-GUC,
TRNAE-CUC, TRNAE-UUC, TRNAF-GAA, TRNAG-CCC, TRNAG-GCC, TRNAG-UCC, TRNAH-GUG, TRNAI-AAU, TRNAK-CUU, TRNAK-UUU, TRNAL-AAG, TRNAL-UAG, TRNAM-CAU, TRNAN-GUU, TRNAP-AGG, TRNAP-UGG, TRNAQ-CUG, TRNAQ-UUG, TRNAR-ACG, TRNAR-CCU, TRNAS-AGA, TRNAS-GCU, TRNAS-UGA, TRNAT-UGU, TRNAV-AAC,
TRNAV-CAC, TRNAV-UAC, TRNAW-CCA, TRNAY-GUA

Regulon: LOC103869202 targets
